Organism: Phellinidium pouzarii. Proteins placed by automatic annotation (unreviewed entries).

Other members. Genes: EW145_g3638 (A0A4S4L6N1)

Pathway: GDP-L-fucose biosynthesis via de novo pathway (nucleotide-sugar biosynthesis) in Phellinidium pouzarii.
